Organism: Imperialibacter roseus P4T, genome GCF_032999765.1 (Bacteroidota); 9 of 9 orthologous groups of one pathway present.

- LpxA, Acyl-[acyl carrier protein]--UDP-N-acetylglucosamine O-acyltransferase (COG1043; EC 2.3.1.129): RT717_RS03320 (WP_317490322.1, 259 aa)
  a (3R)-hydroxyacyl-[ACP] + UDP-N-acetyl-alpha-D-glucosamine = a UDP-3-O-[(3R)-3-hydroxyacyl]-N-acetyl-alpha-D-glucosamine + holo-[ACP]
- LpxC, UDP-3-O-acyl-N-acetylglucosamine deacetylase (COG0774; EC 3.5.1.108): RT717_RS03325 (WP_151998717.1, 464 aa)
  a UDP-3-O-[(3R)-3-hydroxyacyl]-N-acetyl-alpha-D-glucosamine + H2O = a UDP-3-O-[(3R)-3-hydroxyacyl]-alpha-D-glucosamine + acetate
- LpxD, UDP-3-O-[3-hydroxymyristoyl] glucosamine N-acyltransferase (COG1044; EC 2.3.1.191): RT717_RS03330 (WP_317490323.1, 352 aa), RT717_RS19945 (WP_317488115.1, 220 aa)
  a UDP-3-O-[(3R)-3-hydroxyacyl]-alpha-D-glucosamine + a (3R)-hydroxyacyl-[ACP] = a UDP-2-N,3-O-bis[(3R)-3-hydroxyacyl]-alpha-D-glucosamine + holo-[ACP] + H(+)
- LpxB, Lipid A disaccharide synthetase (COG0763; EC 2.4.1.182): RT717_RS20345 (WP_317488188.1, 372 aa)
  a lipid X + a UDP-2-N,3-O-bis[(3R)-3-hydroxyacyl]-alpha-D-glucosamine = a lipid A disaccharide + UDP + H(+)
- LpxK, Tetraacyldisaccharide-1-P 4'-kinase (Lipid A 4'-kinase) (COG1663; EC 2.7.1.130): RT717_RS08570 (WP_317491323.1, 353 aa)
  a lipid A disaccharide + ATP = a lipid IVA + ADP + H(+)
- KdsA, 3-deoxy-D-manno-octulosonic acid (KDO) 8-phosphate synthase (COG2877; EC 2.5.1.55): RT717_RS27475 (WP_317489514.1, 259 aa)
  D-arabinose 5-phosphate + phosphoenolpyruvate + H2O = 3-deoxy-alpha-D-manno-2-octulosonate-8-phosphate + phosphate
- KdsB, CMP-2-keto-3-deoxyoctulosonic acid synthetase (COG1212; EC 2.7.7.38): RT717_RS14860 (WP_317487169.1, 247 aa)
  3-deoxy-alpha-D-manno-oct-2-ulosonate + CTP = CMP-3-deoxy-beta-D-manno-octulosonate + diphosphate
- KdtA, 3-deoxy-D-manno-octulosonic-acid transferase (COG1519; EC 2.4.99.12;EC 2.4.99.13): RT717_RS05765 (WP_317490786.1, 416 aa)
  a lipid IVA + CMP-3-deoxy-beta-D-manno-octulosonate = an alpha-Kdo-(2->6)-lipid IVA + CMP + H(+); an alpha-Kdo-(2->6)-lipid IVA + CMP-3-deoxy-beta-D-manno-octulosonate = an alpha-Kdo-(2->4)-alpha-Kdo-(2->6)-lipid IVA + CMP + H(+)
- LpxP, Palmitoleoyl-ACP: Kdo2-lipid-IV acyltransferase (COG1560; EC 2.3.1.242): RT717_RS17925 (WP_317487759.1, 288 aa), RT717_RS19770 (WP_317488081.1, 292 aa)
  (9Z)-hexadecenoyl-[ACP] + alpha-Kdo-(2->4)-alpha-Kdo-(2->6)-lipid IVA (E. coli) = (9Z)-hexadecenoyl-(Kdo)2-lipid IVA (E. coli) + holo-[ACP]

Pathway or system: Lipid A biosynthesis.
